Protein modification > phosphorylation > protein serine/threonine phosphatase superfamily > PPM/PP2C Mn/Mg-dependent phosphatase families
Citrus clementina, MapMan bin assignment (PLAZA 5.0)

Identifier: 18.4.25.2
Parent bin: Protein modification > phosphorylation > protein serine/threonine phosphatase superfamily
Child terms with annotated genes: Protein modification > phosphorylation > protein serine/threonine phosphatase superfamily > PPM/PP2C Mn/Mg-dependent phosphatase families > clade A phosphatase (9); Protein modification > phosphorylation > protein serine/threonine phosphatase superfamily > PPM/PP2C Mn/Mg-dependent phosphatase families > clade J phosphatase (2); Protein modification > phosphorylation > protein serine/threonine phosphatase superfamily > PPM/PP2C Mn/Mg-dependent phosphatase families > clade B phosphatase (4); Protein modification > phosphorylation > protein serine/threonine phosphatase superfamily > PPM/PP2C Mn/Mg-dependent phosphatase families > clade C phosphatase (6); Protein modification > phosphorylation > protein serine/threonine phosphatase superfamily > PPM/PP2C Mn/Mg-dependent phosphatase families > clade D phosphatase (8); Protein modification > phosphorylation > protein serine/threonine phosphatase superfamily > PPM/PP2C Mn/Mg-dependent phosphatase families > clade E phosphatase (7); Protein modification > phosphorylation > protein serine/threonine phosphatase superfamily > PPM/PP2C Mn/Mg-dependent phosphatase families > clade F phosphatase (8); Protein modification > phosphorylation > protein serine/threonine phosphatase superfamily > PPM/PP2C Mn/Mg-dependent phosphatase families > clade G phosphatase (DBP) (6); Protein modification > phosphorylation > protein serine/threonine phosphatase superfamily > PPM/PP2C Mn/Mg-dependent phosphatase families > clade H phosphatase (5); Protein modification > phosphorylation > protein serine/threonine phosphatase superfamily > PPM/PP2C Mn/Mg-dependent phosphatase families > clade I phosphatase (2)

Protein modification > phosphorylation > protein serine/threonine phosphatase superfamily > PPM/PP2C Mn/Mg-dependent phosphatase families > clade A phosphatase (9):
- LOC18031668 (probable protein phosphatase 2C 51)
- LOC18033189 (probable protein phosphatase 2C 75)
- LOC18033385 (probable protein phosphatase 2C 75)
- LOC18034994 (probable protein phosphatase 2C 24)
- LOC18035990 (probable protein phosphatase 2C 6)
- LOC18037418 (protein phosphatase 2C 16)
- LOC18043434 (protein phosphatase 2C 37)
- LOC18055439 (protein phosphatase 2C 56)
- LOC18055755 (probable protein phosphatase 2C 53)

Protein modification > phosphorylation > protein serine/threonine phosphatase superfamily > PPM/PP2C Mn/Mg-dependent phosphatase families > clade J phosphatase (2):
LOC18047870, LOC18047871

Protein modification > phosphorylation > protein serine/threonine phosphatase superfamily > PPM/PP2C Mn/Mg-dependent phosphatase families > clade B phosphatase (4):
LOC18034889 LOC18045467 LOC18048458 LOC18044519

Protein modification > phosphorylation > protein serine/threonine phosphatase superfamily > PPM/PP2C Mn/Mg-dependent phosphatase families > clade C phosphatase (6):
Ciclev10013930m.g, LOC18032642, LOC18033852, LOC18038731, LOC18044639, LOC18050283

Protein modification > phosphorylation > protein serine/threonine phosphatase superfamily > PPM/PP2C Mn/Mg-dependent phosphatase families > clade D phosphatase (8):
- LOC18032007 (probable protein phosphatase 2C 42)
- LOC18034417 (probable protein phosphatase 2C 63)
- LOC18035626 (probable protein phosphatase 2C 60)
- LOC18036052 (probable protein phosphatase 2C 78)
- LOC18036787 (probable protein phosphatase 2C 60)
- LOC18038136 (probable protein phosphatase 2C 38)
- LOC18039647 (probable protein phosphatase 2C 68)
- LOC18045590 (probable protein phosphatase 2C 38)

Protein modification > phosphorylation > protein serine/threonine phosphatase superfamily > PPM/PP2C Mn/Mg-dependent phosphatase families > clade E phosphatase (7):
LOC18032703, LOC18037925, LOC18038588, LOC18042674, LOC18052633, LOC18054384, LOC18054808

Protein modification > phosphorylation > protein serine/threonine phosphatase superfamily > PPM/PP2C Mn/Mg-dependent phosphatase families > clade F phosphatase (8):
- LOC18052836 (probable protein phosphatase 2C 58)
- LOC18050117 (probable protein phosphatase 2C 11)
- LOC18031868 (probable protein phosphatase 2C 76)
- LOC18042691 (probable protein phosphatase 2C 11)
- LOC18042704 (probable protein phosphatase 2C 10)
- LOC18054225 (probable protein phosphatase 2C 59)
- LOC18053787 (probable protein phosphatase 2C 44)
- LOC18054082 (probable protein phosphatase 2C 39)

Protein modification > phosphorylation > protein serine/threonine phosphatase superfamily > PPM/PP2C Mn/Mg-dependent phosphatase families > clade G phosphatase (DBP) (6):
LOC18054662, LOC18041736, LOC18049084, LOC18054061, LOC18035760, LOC18031717

Protein modification > phosphorylation > protein serine/threonine phosphatase superfamily > PPM/PP2C Mn/Mg-dependent phosphatase families > clade H phosphatase (5):
Ciclev10018105m.g, Ciclev10018331m.g, LOC18042059, LOC18042190, LOC18053137

Protein modification > phosphorylation > protein serine/threonine phosphatase superfamily > PPM/PP2C Mn/Mg-dependent phosphatase families > clade I phosphatase (2):
- LOC18054273 (probable protein phosphatase 2C 60)
- LOC18037845 (probable protein phosphatase 2C 60)
